EMBL GEMs Rhodospira trueperi ATCC 700224: Alanine and Aspartate Metabolism
Organism: Rhodospira trueperi ATCC 700224
8 reactions and 13 genes.
The model file names no subsystems; reactions are grouped by the subsystem or pathway that their identifiers have in BiGG, VMH, KEGG or MetaCyc, so a group may be only a fragment of its pathway.

- L-Alanine <=> D-Alanine in the cytosol. Alanine racemase (EC 5.1.1.1), encoded by WP_092787167.1.
- D-Alanine + FAD + H2O => FADH2 + Ammonium + Pyruvate in the cytosol. D-Amino acid dehydrogenase (EC 1.4.99.1), encoded by WP_092787864.1.
- 2-Oxoglutarate + L-Alanine <=> L-Glutamate + Pyruvate in the cytosol. L-alanine transaminase (EC 2.6.1.2), encoded by WP_092781212.1 or WP_092787430.1.
- 2-Oxoglutarate + L-Aspartate <=> L-Glutamate + Oxaloacetate in the cytosol. Aspartate transaminase (EC 2.6.1.1), encoded by WP_092780988.1 or WP_092784409.1 or WP_092784737.1 or WP_092787371.1.
- L-Asparagine + H2O => L-Aspartate + Ammonium in the periplasm. L-asparaginase (EC 3.5.1.38), encoded by WP_092788002.1.
- L-Asparagine + H2O => L-Aspartate + Ammonium in the cytosol. L-asparaginase (EC 3.5.1.38), encoded by WP_092788002.1 or WP_092788003.1.
- L-Aspartate + ATP + L-Glutamine + H2O => AMP + L-Asparagine + L-Glutamate + H+ + Diphosphate in the cytosol. Asparagine synthase (glutamine-hydrolysing) (EC 6.3.5.4), encoded by WP_092787736.1 or WP_092787767.1.
- L-Aspartate + H2O + O2 => Hydrogen peroxide + Ammonium + Oxaloacetate in the cytosol. L-aspartate oxidase (EC 1.4.3.2), encoded by WP_092784748.1.